Organism: Spirodela polyrhiza
Source: MapMan bin assignment (PLAZA 5.0)

Genes assigned to this bin (1):
- Spipo9G0003300

MapMan bin: Chromatin organisation > DNA methylation > RNA-directed DNA methylation (RdDM) pathway > DNA methylation accessory complex (DDR) > component DRD1
Identifier: 12.5.1.14.1
Parent bin: Chromatin organisation > DNA methylation > RNA-directed DNA methylation (RdDM) pathway > DNA methylation accessory complex (DDR)
